Organism: Gimesia benthica. Proteins placed by automatic annotation (unreviewed entries).

Sub-pathway: CMP-3-deoxy-D-manno-octulosonate from 3-deoxy-D-manno-octulosonate and CTP
Step 1 of 1: 3-deoxy-manno-octulosonate cytidylyltransferase (EC 2.7.7.38). Genes: kdsB (F1728_28990, A0A6I6AJ30)
  3-deoxy-alpha-D-manno-oct-2-ulosonate + CTP = CMP-3-deoxy-beta-D-manno-octulosonate + diphosphate [RHEA:23448]

Pathway: CMP-3-deoxy-D-manno-octulosonate biosynthesis (nucleotide-sugar biosynthesis) in Gimesia benthica.
